Organism: Elaeis guineensis
Source: MapMan bin assignment (PLAZA 5.0)

Genes assigned to this bin (4):
p5.00_sc00164_p0015, p5.00_sc00210_p0011, p5.00_sc01004_p0001, p5.00_sc02564_p0001

MapMan bin: Multi-process regulation > calcium-dependent signalling > calcium sensor (CaM)
Identifier: 27.7.1
Parent bin: Multi-process regulation > calcium-dependent signalling
